# Fluorobenzoate degradation - Burkholderia multivorans ATCC 17616 (Tohoku)
KEGG pathway bmj00364
Organism: Burkholderia multivorans ATCC 17616 (Tohoku) (Prokaryotes > Bacteria > Betaproteobacteria > Burkholderia)
The steps and any description are KEGG's general ones. This genome's genes are matched to them by orthology.
Class: Metabolism > Xenobiotics biodegradation and metabolism

Reactions:
  2-Bromomaleylacetate => 2-Maleylacetate. 2-Bromomaleylacetate + NADH + H+ <=> 2-Maleylacetate + NAD+ + Bromide (R07781, EC 1.3.1.32). Catalysed by maleylacetate reductase: linF (BMULJ_05457), linF (BMULJ_05466).
  2-Fluorobenzoate => 2-Fluorocyclohexadiene-cis,cis-1,2-diol-1-carboxylate. 2-Fluorobenzoate + NADH + H+ + Oxygen <=> 2-Fluorocyclohexadiene-cis,cis-1,2-diol-1-carboxylate + NAD+ (R08100, EC 1.14.12.10). Catalysed by benzoate/toluate 1,2-dioxygenase subunit alpha: benA (BMULJ_05287); benzoate/toluate 1,2-dioxygenase subunit beta: benB (BMULJ_05286); benzoate/toluate 1,2-dioxygenase reductase component: benC (BMULJ_05285).
  2-Fluorobenzoate => 6-Fluorocyclohexadiene-cis,cis-1,2-diol-1-carboxylate. 2-Fluorobenzoate + NADH + H+ + Oxygen <=> 6-Fluorocyclohexadiene-cis,cis-1,2-diol-1-carboxylate + NAD+ (R08101, EC 1.14.12.10). Catalysed by benzoate/toluate 1,2-dioxygenase subunit alpha: benA; benzoate/toluate 1,2-dioxygenase subunit beta: benB; benzoate/toluate 1,2-dioxygenase reductase component: benC.
  3-Fluorocatechol => 2-Fluoro-cis,cis-muconate. 3-Fluorocatechol + Oxygen <=> 2-Fluoro-cis,cis-muconate (R08114, EC 1.13.11.1). Catalysed by catechol 1,2-dioxygenase: catA (BMULJ_05288), catA (BMULJ_03553).
  5-Fluoromuconolactone => 2-Maleylacetate. 5-Fluoromuconolactone + H2O <=> 2-Maleylacetate + Hydrofluoric acid (R08120, EC 3.1.1.45). Catalysed by carboxymethylenebutenolidase: BMULJ_03080, BMULJ_05363, BMULJ_03691.
  4-Fluorocatechol => 3-Fluoro-cis,cis-muconate. 4-Fluorocatechol + Oxygen <=> 3-Fluoro-cis,cis-muconate (R08115, EC 1.13.11.1). Catalysed by catechol 1,2-dioxygenase: catA.
  3-Fluoro-cis,cis-muconate <=> 4-Fluoromuconolactone (R08116, EC 5.5.1.1). Catalysed by muconate cycloisomerase: catB (BMULJ_03554), catB (BMULJ_05290).
  4-Fluoromuconolactone => 2-Maleylacetate. 4-Fluoromuconolactone + H2O <=> 2-Maleylacetate + Hydrofluoric acid (R08121, EC 3.1.1.45). Catalysed by carboxymethylenebutenolidase: BMULJ_03080, BMULJ_05363, BMULJ_03691.
  3-Fluorobenzoate => 3-Fluorocyclohexadiene-cis,cis-1,2-diol-1-carboxylate. 3-Fluorobenzoate + NADH + Oxygen + H+ <=> 3-Fluorocyclohexadiene-cis,cis-1,2-diol-1-carboxylate + NAD+ (R08108, EC 1.14.12.10). Catalysed by benzoate/toluate 1,2-dioxygenase subunit alpha: benA; benzoate/toluate 1,2-dioxygenase subunit beta: benB; benzoate/toluate 1,2-dioxygenase reductase component: benC.
  3-Fluorocyclohexadiene-cis,cis-1,2-diol-1-carboxylate => 3-Fluorocatechol. 3-Fluorocyclohexadiene-cis,cis-1,2-diol-1-carboxylate + NAD+ <=> 3-Fluorocatechol + NADH + CO2 + H+ (R08111, EC 1.3.1.25). Catalysed by dihydroxycyclohexadiene carboxylate dehydrogenase: benD (BMULJ_05284).
  3-Fluorobenzoate => 5-Fluorocyclohexadiene-cis,cis-1,2-diol-1-carboxylate. 3-Fluorobenzoate + NADH + H+ + Oxygen <=> 5-Fluorocyclohexadiene-cis,cis-1,2-diol-1-carboxylate + NAD+ (R08109, EC 1.14.12.10). Catalysed by benzoate/toluate 1,2-dioxygenase subunit alpha: benA; benzoate/toluate 1,2-dioxygenase subunit beta: benB; benzoate/toluate 1,2-dioxygenase reductase component: benC.
  5-Fluorocyclohexadiene-cis,cis-1,2-diol-1-carboxylate => 4-Fluorocatechol. 5-Fluorocyclohexadiene-cis,cis-1,2-diol-1-carboxylate + NAD+ <=> 4-Fluorocatechol + NADH + CO2 + H+ (R08112, EC 1.3.1.25). Catalysed by dihydroxycyclohexadiene carboxylate dehydrogenase: benD.
  4-Fluorobenzoate => 4-Fluorocyclohexadiene-cis,cis-1,2-diol-1-carboxylate. 4-Fluorobenzoate + NADH + H+ + Oxygen <=> 4-Fluorocyclohexadiene-cis,cis-1,2-diol-1-carboxylate + NAD+ (R08110, EC 1.14.12.10). Catalysed by benzoate/toluate 1,2-dioxygenase subunit alpha: benA; benzoate/toluate 1,2-dioxygenase subunit beta: benB; benzoate/toluate 1,2-dioxygenase reductase component: benC.
  4-Fluorocyclohexadiene-cis,cis-1,2-diol-1-carboxylate => 4-Fluorocatechol. 4-Fluorocyclohexadiene-cis,cis-1,2-diol-1-carboxylate + NAD+ <=> 4-Fluorocatechol + NADH + CO2 + H+ (R08113, EC 1.3.1.25). Catalysed by dihydroxycyclohexadiene carboxylate dehydrogenase: benD.

Compounds on the reference map, across all species:
Catechol; 2-Maleylacetate; 2-Chlorobenzoate; 2-Fluorobenzoate; 3-Fluorobenzoate; 4-Chlorobenzoate; 4-Fluorobenzoate; 4-Fluorobenzoyl-CoA; 4-Hydroxybenzoyl-CoA; 3,5-Dibromo-4-hydroxybenzoate; Bromoxynil; 4-Chlorobenzoyl-CoA; 2,4-Dichlorobenzoate; 2,4-Dichlorobenzoyl-CoA; Fluorobenzene; 3,5-Dibromo-4-hydroxybenzamide; 2,6-Dibromophenol; 2,6-Dibromohydroquinone; 2-Bromomaleylacetate; 3-Fluorocatechol; 4-Fluorocatechol; 3-Fluoro-cis,cis-muconate; 2-Fluoro-cis,cis-muconate; 4-Fluoromuconolactone; 5-Fluoromuconolactone; 3-Fluorocyclohexadiene-cis,cis-1,2-diol-1-carboxylate; 5-Fluorocyclohexadiene-cis,cis-1,2-diol-1-carboxylate; 4-Fluorocyclohexadiene-cis,cis-1,2-diol-1-carboxylate; 6-Fluorocyclohexadiene-cis,cis-1,2-diol-1-carboxylate; 2-Fluorocyclohexadiene-cis,cis-1,2-diol-1-carboxylate; 4-Fluorocyclohexadiene-cis,cis-1,2-diol; 1-Fluorocyclohexadiene-cis,cis-1,2-diol
